Organism: Panicum hallii var. hallii. Proteins placed by automatic annotation (unreviewed entries).

Member: molybdopterin synthase (EC 2.8.1.12). Genes: GQ55_1G032300 (A0A2T7F1R8)
  2 [molybdopterin-synthase sulfur-carrier protein]-C-terminal-Gly-aminoethanethioate + cyclic pyranopterin phosphate + H2O = molybdopterin + 2 [molybdopterin-synthase sulfur-carrier protein]-C-terminal Gly-Gly + 2 H(+) [RHEA:26333]
Member: molybdopterin molybdotransferase (EC 2.10.1.1); molybdopterin adenylyltransferase (EC 2.7.7.75). Genes: GQ55_7G317500 (A0A2T7D149)
  adenylyl-molybdopterin + molybdate = Mo-molybdopterin + AMP + H(+) [RHEA:35047]
  molybdopterin + ATP + H(+) = adenylyl-molybdopterin + diphosphate [RHEA:31331]
Member: molybdopterin-synthase adenylyltransferase (EC 2.7.7.80); molybdopterin synthase sulfurtransferase (EC 2.8.1.11). Genes: MOCS3 (GQ55_7G235300, A0A2T7CY73), MOCS3 (GQ55_4G323500, A0A2T7E2I0)
  [molybdopterin-synthase sulfur-carrier protein]-C-terminal Gly-Gly + ATP + H(+) = [molybdopterin-synthase sulfur-carrier protein]-C-terminal Gly-Gly-AMP + diphosphate [RHEA:43616]
  [molybdopterin-synthase sulfur-carrier protein]-C-terminal Gly-Gly-AMP + S-sulfanyl-L-cysteinyl-[cysteine desulfurase] + AH2 = [molybdopterin-synthase sulfur-carrier protein]-C-terminal-Gly-aminoethanethioate + L-cysteinyl-[cysteine desulfurase] + A + AMP + 2 H(+) [RHEA:48612]
Member: cyclic pyranopterin monophosphate synthase (EC 4.6.1.17). Genes: GQ55_7G169200 (A0A2T7CVX5), GQ55_5G210200 (A0A2T7DIL0), GQ55_5G210600 (A0A2T7DIL1)
  (8S)-3',8-cyclo-7,8-dihydroguanosine 5'-triphosphate = cyclic pyranopterin phosphate + diphosphate [RHEA:49580]
Member: cyclic pyranopterin monophosphate synthase (EC 4.6.1.17); GTP 3',8-cyclase (EC 4.1.99.22). Genes: GQ55_6G137700 (A0A2T7D628)
  (8S)-3',8-cyclo-7,8-dihydroguanosine 5'-triphosphate = cyclic pyranopterin phosphate + diphosphate [RHEA:49580]
  GTP + AH2 + S-adenosyl-L-methionine = (8S)-3',8-cyclo-7,8-dihydroguanosine 5'-triphosphate + 5'-deoxyadenosine + L-methionine + A + H(+) [RHEA:49576]
Other members. Genes: GQ55_1G264900 (A0A2T7F7T6)

Pathway: molybdopterin biosynthesis (cofactor biosynthesis) in Panicum hallii var. hallii.
